Phenylacetate degradation in Streptomyces agglomeratus

Class: Aromatic compound metabolism. Proteins placed by automatic annotation (unreviewed entries).

Member: phenylacetate--CoA ligase (EC 6.2.1.30). Genes: AS594_31645 (A0A1E5PFP3)
  2-phenylacetate + ATP + CoA = phenylacetyl-CoA + AMP + diphosphate [RHEA:20956]
